A KEGG organism pathway
Organism: Candidatus Mycobacterium methanotrophicum (Prokaryotes > Bacteria > Actinomycetota > Mycobacterium)
Projected from a reference pathway through KEGG orthologs, so not all of it need apply to this organism.
Only part of this genome's gene assignments is listed here.

Reactions:
* L-Tyrosine <=> 3-(4-Hydroxyphenyl)pyruvate. L-Tyrosine + 2-Oxoglutarate <=> 3-(4-Hydroxyphenyl)pyruvate + L-Glutamate (R00734, EC 2.6.1.9). Catalysed by histidinol-phosphate aminotransferase: M5I08_00705, M5I08_09585, cobC (M5I08_10530).

Name of this pathway: Novobiocin biosynthesis - Candidatus Mycobacterium methanotrophicum
KEGG pathway mmeh00401
Class: Metabolism > Biosynthesis of other secondary metabolites
